ECM-receptor interaction - Epinephelus lanceolatus (giant grouper)
KEGG pathway ely04512
Organism: Epinephelus lanceolatus (giant grouper) (Eukaryotes > Animals > Fishes > other Teleostei)
Projected from a reference pathway through KEGG orthologs, so not all of it need apply to this organism.
Class: Environmental Information Processing > Signaling molecules and interaction

Interactions and regulation (reference wiring, genes placed by orthology):
* col1a1b group (col1a1b, col1a2, col1a1a, col2a1b, col2a1a, col4a6, col4a5, col4a2, col4a1, col4a3, col4a4, col6a1, col6a2, col9a1b, col9a1a, col9a3, col9a2, col9a1c, 117272345 [COL4A], 117272346 [COL4A], 117249840 [COL6A], 117251369 [COL6A], 117265855 [COL6A], 117266434 [COL6A]) activates the complex of itgb1a/117271807 [ITGB1] + itga1.
* lamc1 group (lamc1, lamb1b, lamb1a, lama1, lama2, lama5, lama4, lamb2, lamb2l, lamb3, lamb4, lamc2, lamc3, 117263515 [LAMA3_5]) activates the complex of itgb1a/117271807 [ITGB1] + itga1.
* col1a1b group activates the complex of itga2.2 + itgb1a/117271807 [ITGB1].
* lamc1 group activates the complex of itga2.2 + itgb1a/117271807 [ITGB1].
* fn1a/fn1b activates the complex of itga8 + itgb1a/117271807 [ITGB1].
* vtna/vtnb activates the complex of itga8 + itgb1a/117271807 [ITGB1].
* tncb group (tncb, tnxbb, tnr, tnca) activates the complex of itga8 + itgb1a/117271807 [ITGB1].
* The complex of npnta/117245851 [NPNT] + frem1a group (frem1a, frem1b, frem2b, frem2a) + fras1 activates the complex of itga8 + itgb1a/117271807 [ITGB1].
* vtna/vtnb activates the complex of itgav + itgb3b/itgb3a/117250949 [ITGB3].
* fn1a/fn1b activates the complex of itgav + itgb3b/itgb3a/117250949 [ITGB3].
* vwf activates the complex of itgav + itgb3b/itgb3a/117250949 [ITGB3].
* col1a1b group activates cd44b.
* cd44b is linked to Hyaluronic acid via Hyaluronic acid.
* fn1a/fn1b activates cd44b.
* lamc1 group activates cd44b.
* col1a1b group activates sdc4/117270647 [SDC4].
* fn1a/fn1b activates sdc4/117270647 [SDC4].
* chad activates the complex of itga2.2 + itgb1a/117271807 [ITGB1].
* lamc1 group activates the complex of itga3b/117268970 [ITGA3] + itgb1a/117271807 [ITGB1].
* reln activates the complex of itga3b/117268970 [ITGA3] + itgb1a/117271807 [ITGB1].
* thbs1a group (thbs1a, thbs1b, thbs2a, thbs4a, comp, thbs3a, thbs4b, 117247535 [THBS2S]) activates the complex of itga3b/117268970 [ITGA3] + itgb1a/117271807 [ITGB1].
* col1a1b group activates the complex of itga3b/117268970 [ITGA3] + itgb1a/117271807 [ITGB1].
* tncb group activates the complex of itga9 + itgb1a/117271807 [ITGB1].
* col1a1b group activates the complex of itga9 + itgb1a/117271807 [ITGB1].
* lamc1 group activates the complex of itga9 + itgb1a/117271807 [ITGB1].
* tncb group activates the complex of itgav + itgb3b/itgb3a/117250949 [ITGB3].
* thbs1a group activates the complex of itgav + itgb3b/itgb3a/117250949 [ITGB3].
* vtna/vtnb activates the complex of itga2b + itgb3b/itgb3a/117250949 [ITGB3].
* fn1a/fn1b activates the complex of itga2b + itgb3b/itgb3a/117250949 [ITGB3].
* vwf activates the complex of itga2b + itgb3b/itgb3a/117250949 [ITGB3].
* thbs1a group activates the complex of itga2b + itgb3b/itgb3a/117250949 [ITGB3].
* thbs1a group activates sdc4/117270647 [SDC4].
* tncb group activates sdc4/117270647 [SDC4].
* lamc1 group activates sv2ca group (sv2ca, sv2ba, sv2, sv2a, 117261642 [SV2], 117263534 [SV2], 117269930 [SV2]).
* fn1a/fn1b activates the complex of itga3b/117268970 [ITGA3] + itgb1a/117271807 [ITGB1].
* fn1a/fn1b activates the complex of itga4 + itgb1a/117271807 [ITGB1].
* col1a1b group activates the complex of itga10 + itgb1a/117271807 [ITGB1].
* col1a1b group activates the complex of itga11a/itga11b + itgb1a/117271807 [ITGB1].
* fn1a/fn1b activates the complex of itgav + itgb1a/117271807 [ITGB1].
* vtna/vtnb activates the complex of itgav + itgb5.
* fn1a/fn1b activates the complex of itgb6 + itgav.
* thbs1a group activates cd36.
* vwf activates the complex of gp9 + gp1bb + 117245893 [GP1BA] + 117253434 [GP5]/117254054 [GP5].
* fn1a/fn1b activates the complex of itga5/117257472 [ITGA5] + itgb1a/117271807 [ITGB1].
* lamc1 group activates the complex of itga6a group (itga6a, 117261210 [ITGA6], 117272232 [ITGA6], 117272371 [ITGA6]) + itgb1a/117271807 [ITGB1].
* vtna/vtnb activates the complex of itgav + itgb1a/117271807 [ITGB1].
* tncb group activates the complex of itgb6 + itgav.
* col1a1b group activates the complex of itgb8 + itgav.
* fn1a/fn1b activates the complex of itgb8 + itgav.
* lamc1 group activates the complex of itgb8 + itgav.
* lamc1 group activates dag1/117258720 [DAG1].
* agrn activates dag1/117258720 [DAG1].
* hspg2 activates dag1/117258720 [DAG1].
* lamc1 group activates the complex of itga7 + itgb1a/117271807 [ITGB1].
* fn1a/fn1b activates itga4.
* vtna/vtnb activates the complex of itgb8 + itgav.
* lamc1 group activates the complex of itgb4 + itga6a group.
* hmmr is linked to Hyaluronic acid via Hyaluronic acid.

Genes:
* vwf (117262812): von Willebrand factor [K03900]
* 117247535: thrombospondin-2-like [K04659]
* thbs2a (117248473): thrombospondin-2 isoform X1 [K04659]
* thbs4a (117252120): thrombospondin-4a [K04659]
* comp (117253421): cartilage oligomeric matrix protein [K04659]
* thbs3a (117265990): thrombospondin-3a-like isoform X1 [K04659]
* thbs4b (117270094): thrombospondin-4-B [K04659]
* lamc1 (117271969): laminin, gamma 1 [K05635]
* lamb1b (117249342): laminin, beta 1 [K05636]
* lamb1a (117262428): laminin, beta 1 [K05636]
* lama1 (117265054): laminin subunit alpha-1 [K05637]
* lama2 (117271160): laminin, alpha 1/2 [K05637]
* fn1a (117251302): fibronectin 1a isoform X1 [K05717]
* fn1b (117268049): fibronectin 1b isoform X3 [K05717]
* itgb1a (117264718): integrin beta-1a isoform X1 [K05719]
* 117271807: integrin beta-1-like [K05719]
* col1a1b (117246975): collagen type I alpha [K06236]
* col1a2 (117263211): collagen type I alpha [K06236]
* col1a1a (117269031): collagen type I alpha [K06236]
* col4a6 (117245661): collagen alpha-6(IV) chain isoform X1 [K06237]
* col4a5 (117245791): collagen alpha-5(IV) chain isoform X1 [K06237]
* col4a2 (117251197): collagen alpha-2(IV) chain isoform X1 [K06237]
* col4a1 (117251198): collagen alpha-1(IV) chain [K06237]
* col4a3 (117259236): collagen alpha-5(IV) chain [K06237]
* col4a4 (117259490): collagen alpha-4(IV) chain [K06237]
* 117272345: collagen alpha-4(IV) chain-like [K06237]
* 117272346: collagen alpha-5(IV) chain-like [K06237]
* 117249840: collagen alpha-2(VI) chain-like isoform X1 [K06238]
* 117251369: collagen alpha-3(VI) chain-like isoform X1 [K06238]
* 117265855: collagen alpha-6(VI) chain-like [K06238]
* 117266434: collagen alpha-6(VI) chain-like isoform X1 [K06238]
* col6a1 (117271812): collagen alpha-1(VI) chain [K06238]
* col6a2 (117271874): collagen alpha-2(VI) chain [K06238]
* lama5 (117258312): laminin, alpha 3/5 [K06240]
* 117263515: laminin, alpha 3/5 [K06240]
* lama4 (117270930): laminin, alpha 4 [K06241]
* lamb2 (117258129): laminin, beta 2 [K06243]
* lamb2l (117258426): laminin, beta 2 [K06243]
* lamb3 (117257423): laminin, beta 3 [K06244]
* lamb4 (117261829): laminin, beta 4 [K06245]
* lamc2 (117271973): laminin, gamma 2 [K06246]
* lamc3 (117269728): laminin, gamma 3 [K06247]
* chad (117247257): chondroadherin [K06248]
* reln (117262032): reelin [K06249; EC 3.4.21.-]
* vtna (117259930): vitronectin a [K06251]
* vtnb (117263951): vitronectin b [K06251]
* tncb (117251891): tenascin [K06252]
* tnxbb (117263591): tenascin [K06252]
* tnr (117264172): tenascin [K06252]
* tnca (117269631): tenascin [K06252]
* agrn (117258237): agrin [K06254]
* hspg2 (117258249): basement membrane-specific heparan sulfate proteoglycan core protein isoform X1 [K06255]
* cd44b (117261588): CD44 antigen [K06256]
* sv2ca (117253178): synaptic vesicle glycoprotein 2Ca [K06258]
* sv2ba (117259762): synaptic vesicle glycoprotein 2Ba [K06258]
* 117261642: synaptic vesicle glycoprotein 2B-like [K06258]
* sv2 (117261932): synaptic vesicle glycoprotein 2C [K06258]
* 117263534: synaptic vesicle glycoprotein 2A-like [K06258]
* sv2a (117266405): synaptic vesicle glycoprotein 2A [K06258]
* 117269930: synaptic vesicle glycoprotein 2C-like [K06258]
* cd36 (117249169): platelet glycoprotein 4 [K06259]
* 117253434: platelet glycoprotein V [K06260]
* 117254054: uncharacterized protein LOC117254054 [K06260]
* 117245893: SLIT and NTRK-like protein 4 isoform X1 [K06261]
* gp1bb (117252845): platelet glycoprotein Ib beta chain [K06262]
* gp9 (117257790): platelet glycoprotein IX [K06263]
* dag1 (117256488): dystroglycan 1 [K06265]
* 117258720: dystroglycan 1 [K06265]
* hmmr (117260591): hyaluronan mediated motility receptor isoform X1 [K06267]
* itga2b (117268277): integrin alpha-IIb isoform X1 [K06476]
* itga1 (117269838): integrin alpha-1 [K06480]
* itga2.2 (117253109): integrin alpha-2 [K06481]
* itga3b (117247616): integrin alpha-3b isoform X1 [K06482]
* 117268970: integrin alpha-3-like isoform X1 [K06482]
* itga4 (117251537): integrin alpha-4 [K06483]
* 117257472: integrin alpha-5-like [K06484]
* itga5 (117257964): integrin alpha-5 [K06484]
* itga6a (117251491): integrin alpha-6 isoform X1 [K06485]
* 117261210: integrin alpha-6-like isoform X1 [K06485]
* 117272232: integrin alpha-6-like isoform X1 [K06485]
* 117272371: integrin alpha-6-like isoform X1 [K06485]
* itgav (117251214): integrin alpha-V [K06487]
* 117250949: integrin beta-3-like [K06493]
* itgb3b (117259756): integrin beta-3-like isoform X1 [K06493]
* itgb3a (117268767): integrin beta-3a [K06493]
* itgb4 (117247187): integrin beta-4 isoform X1 [K06525]
* itga7 (117257066): integrin alpha-7 isoform X1 [K06583]
* itga8 (117266384): integrin alpha 8 [K06584]
* itga9 (117248456): integrin alpha 9 [K06585]
* itga10 (117265607): integrin alpha 10 [K06586]
* itga11a (117255911): integrin alpha 11 [K06587]
* itga11b (117261934): integrin alpha 11 [K06587]
* itgb5 (117249724): integrin beta 5 [K06588]
* itgb6 (117251348): integrin beta-6 [K06589]
* itgb8 (117264030): integrin beta-8 [K06591]
* 117245851: nephronectin [K06824]
* npnta (117255736): nephronectin [K06824]
* col9a1b (117247953): collagen type IX alpha [K08131]
* col9a1a (117255435): collagen type IX alpha [K08131]
* col9a3 (117258138): collagen type IX alpha [K08131]
* col9a2 (117263082): collagen type IX alpha [K08131]
* col9a1c (117263925): collagen type IX alpha [K08131]
* sdc4 (117257024): syndecan 4 [K16338]
* 117270647: syndecan 4 [K16338]
* thbs1a (117267199): thrombospondin-1-like [K16857]
* thbs1b (117270742): thrombospondin-1 [K16857]
* col2a1b (117256737): collagen type II alpha [K19719]
* col2a1a (117258415): collagen type II alpha [K19719]
* fras1 (117252553): extracelluar matrix protein FRAS1 [K23379]
* frem1a (117246228): FRAS1-related extracelluar matrix protein 1/2 [K23380]
* frem1b (117254414): FRAS1-related extracelluar matrix protein 1/2 [K23380]
* frem2b (117259593): FRAS1-related extracelluar matrix protein 1/2 [K23380]
* frem2a (117271883): FRAS1-related extracelluar matrix protein 1/2 [K23380]
